Killer cell immunoglobulin-like receptors and human leukocyte antigen C pathway
Danio rerio pathway, WikiPathways WP5576
This pathway was inferred from Homo sapiens pathway WP5576.gpml (WP5576_r140796) with a 81.0% conversion rate.
Classified as: signaling pathway; extravillous trophoblast; natural killer cell

The relationship between killer cell immunoglobulin-like receptors (KIRs) on natural killer (NK) cells and human leukocyte antigen C (HLA-C) molecules on trophoblast cells during pregnancy.

Steps of the pathway:
- PBNK Cell -> UNK cell (dashed line; "PBNK cells may acquire a uNK cell-like phenotype when exposed to a medium conditioned with transforming growth factor-beta"; PMID 10.4049/jimmunol.1202582, 10.1073/pnas.0611098104)
- UNK cell => eNK cell
- NK-Precursor cell -> UNK cell (dashed line; In vitro; NK- Precursor cells can differentiate to uNK cell; PMID doi: 10.4049/ jimmunol.1001637)
- CD34(+) -> UNK cell (promoted by microenvironment; dashed line; PMID 10.1073/pnas.1016257108, 10.1093/ humrep/del456, doi: 10.1016/ j.rbmo.2012.05.001)
- mhc1lia {C2} [evt cell] binds KIR2DL1 {P} (High-affinity interaction between HLA-C2 and KIR2DL1; KIR-Fc binding to HLA-C beads (Luminex) Surface plasmon resonance (SPR) NK inhibition assay (CD107a, Chromium release); PMID 27956621)
- KIR2DL1 {P} -> ptpn6 (Phosphorylated ITIM recruits SHP-1 via their SH2 domains, initiating inhibitory signaling; PMID 29449322)
- KIR2DL1 {P} -> ptpn2b (Phosphorylated ITIM recruits SHP-1 via their SH2 domains, initiating inhibitory signaling; In vitro, molecular analysis; Inferred from pbNK cells; PMID 21070852)
- mhc1lia {C1} [evt cell] -> KIR2DL1 {P} (dashed line; None/ very low affinity binding of KIR2DL1 to HLA-C1; PMID PMC9334850)
- mhc1lia {C1} [evt cell] binds KIR2DL3 {P} (Binding HLA-C1 to KIR2DL3; KIR-Fc binding to HLA-C beads (Luminex) Surface plasmon resonance (SPR) NK inhibition assay (CD107a, Chromium release); PMID 27956621)
- mhc1lia {C1} [evt cell] binds KIR2DL2 {P} (Binding KIR2DL2 to HLA-C1; KIR-Fc binding to HLA-C beads (Luminex) Surface plasmon resonance (SPR) NK inhibition assay (CD107a, Chromium release); PMID 27956621)
- KIR2DL3 {P} -> (ptpn6, ptpn2b) (Phosphorylated ITIM recruits SHP-1 via their SH2 domains, initiating inhibitory signaling; PMID 26467237)
- (ptpn6, ptpn2b) catalyses lcp2b {P} (SHP-1/2 dephosphorylate SLP-76, blocking activation signals)
- (ptpn6, ptpn2b) catalyses CABZ01114581.1 {P} (SHP-1/2 dephosphorylate Vav1 blocking activation signals)
- (ptpn6, ptpn2b) -| [PI3K-Akt Pathway]
- lcp2b {P} modifies lcp2b
- CABZ01114581.1 {P} modifies CABZ01114581.1 (Reduced degranulation; PMID 35561968)
- [PI3K-Akt Pathway] -> Promotes metabolism and cytokine production
- Promotes metabolism and cytokine production stimulates (ifng1r, [VEGF-A])
- KIR2DL2 {P} -> (ptpn6, ptpn2b) (Phosphorylated ITIM recruits SHP-1 via their SH2 domains, initiating inhibitory signaling; PMID 26467237)
- mhc1lia {C1} [evt cell] is linked to KIR2DS1 (No affinity binding of HLA-C1 to KIR2DS1; PMID PMC9334850.)
- mhc1lia {C2} binds KIR2DS1 (Affinity binding of HLA-C2 to KIR2DS1; Multiplex bead-based binding assay; Jurkat reporter activation; HLA tetramer staining; NK degranulation assay; Measured direct and functional binding of KIR2DS1 to HLA-C2 (C*06:02). Binding confirmed via Fc binding, CD69 activation, tetramer staining, and CD107a degranulation. Peptide-dependent.; PMID PMC9334850.)
- (tyrobp {P}, KIR2DS1) modifies syk (Phosphorylation of ITAM recruites and activates Syk; Functional assays; PMID 35561968)
- syk catalyses lcp2b {P} (In vitro NK cell functional assays; PMID 35561968)
- syk catalyses LAT {P} (In vitro NK cell functional assays; PMID 35561968)
- lcp2b {P} -> plcg1 (Western blot with phospho-specific antibodies, siRNA knockdown, calcium flux assays.; PMID 22786724)
- lcp2b {P} catalyses CABZ01114581.1 {P} (Vav1 activation by SLP-76; Western blot with phospho-specific antibodies, siRNA knockdown, calcium flux assays; PMID 22786724)
- plcg1 -> prkcaa (Functional readouts; PMID PMC5206558)
- plcg1 -> itpr1a (Functional readouts; PMID DOI: 10.4049/jimmunol.166.9.5654)
- prkcaa -> Ca²⁺ (prkcq) (PMID DOI: 10.4049/jimmunol.166.9.5654)
- Ca²⁺ (prkcq) stimulates [NF-kb] (Functional readouts; NF-kB activation; PMID DOI: 10.4049/jimmunol.166.9.5654)
- [NF-kb] stimulates (GM-CSF, tnfb, ifng1r) (Functional readouts; PMID DOI: 10.4049/jimmunol.166.9.5654)
- itpr1a -> endoplasmic reticulum (Functional readouts; PMID DOI: 10.4049/jimmunol.166.9.5654)
- endoplasmic reticulum -> Ca²⁺ (Functional readouts; PMID DOI: 10.4049/jimmunol.166.9.5654)
- CABZ01114581.1 {P} -> rac1a
- rac1a -> Degranulation (Rac1 activation is required for the granule dynamics underlying NK cell degranulation; PMID 34392531)
- LAT {P} -> grb2a (PMID https://doi.org/10.1016/S0092-8674(00)80901-0)
- LAT {P} -> [PI3K-Akt Pathway] (PMID DOI: 10.4049/jimmunol.166.9.5654)
- grb2a -> hrasb (PMID DOI: 10.4049/jimmunol.1001785)
- fyna catalyses KIR2DL1 {P} (ITIM phosphorylation; PMID 29512837)
- fyna catalyses tyrobp {P} (Phosphorylate tyrosine residues in ITAM; PMID doi: 10.1136/jitc-2020-001912, PMC5206558)
- fyna catalyses KIR2DL3 {P} (PMID 29512837)
- fyna catalyses KIR2DL2 {P} (PMID 29512837)
- [MAPK Pathway] -> Cell proliferation (promoted by hrasb; inhibited by (ptpn6, ptpn2b); Functional readout; PMID DOI: 10.4049/jimmunol.166.9.5654)
- [VEGF-A] -> [VEGFA-VEGFR2 Pathway] (VEGF-A stimulates the VEGF-A/VEGFR-2 signaling pathway; PMID 26327470)
- ifng1r -> [Type II interferon signaling]
- tnfb -> [TNF-alpha signaling]

Also drawn, without a connecting line: si:ch211-286o17.1 [CD34(+)]

Gene products (19): mhc1lia, prkcaa, lcp2b, ifng1r, syk, hrasb, plcg1, CABZ01114581.1, ptpn6, ptpn2b, prkcq, tnfb, grb2a, fyna, lat, rac1a, itpr1a, tyrobp, si:ch211-286o17.1

Linked pathways: VEGF-A; MAPK Pathway; VEGFA-VEGFR2 Pathway; NF-kb; PI3K-Akt Pathway; TNF-alpha signaling; Type II interferon signaling
Diagram labels: EVT cell; Cell Diffirentiation; dNK cell; Actin polymerization
Notes on components:
- GM-CSF: Supports trophoblast growth and vascular remodeling enhancing placentation
- GM-CSF: Transcriptome profiling via microarray
- ifng1r: Robustly produced following activating KIR engagement.
- ifng1r: IFN-γ inhibits trophoblast invasion by inducing apoptosis and suppressing protease activity
- ifng1r: Transcriptome profiling via microarray
- [VEGF-A]: Supports trophoblast growth and vascular remodeling
- [VEGFA-VEGFR2 Pathway]: This pathway is critical for EVT function and spiral artery remodeling, and its disruption is linked to pregnancy complications such as preeclampsia and recurrent pregnancy loss
- tnfb: Via its action on endometrial stromal cells, TNF-α can also indirectly promote trophoblast invasion by creating a supportive inflammatory environment
- tnfb: Elevated TNF-α impairs trophoblast migration and invasion
- tnfb: This duality highlights the importance of tightly regulated TNF-α signaling for successful implantation and placental development
- KIR2DL1 {P}: Cytoplasmic tail contains ITIM motif
- tyrobp {P}: Contains immunoreceptor tyrosine-based activation motif (ITAM)
- [TNF-alpha signaling]: This pathway details the signaling events initiated by TNF-α, including activation of NF-κB, apoptosis, and inflammatory gene expression. While it is not trophoblast-specific, the pathway covers the core mechanisms by which TNF-α regulates immune responses and cell behavior, which are directly relevant to its roles in immune regulation and inhibition of trophoblast invasion.
- [Type II interferon signaling]: The canonical IFN-γ signaling pathway, including JAK/STAT activation and downstream gene regulation. While it does not specifically mention trophoblasts, it shows how IFN-γ can induce gene expression changes leading to apoptosis and immune modulation.
- si:ch211-286o17.1: CD34(+) cell present in the endometrium or decidua
- ifng1r: Robustly produced following activating KIR engagement; critical for immune modulation and trophoblast invasion
Literature for components:
- GM-CSF: PMID 24091323
- ifng1r: PMID 33335575, 24091323
- [VEGFA-VEGFR2 Pathway]: PMID 26327470
- tnfb: PMID 34790194, 34267676
- tyrobp {P}: PMID 34016721
References:
- Xiong S et al. . PMID 24091323
- Kim HS et al. (2012) Complementary phosphorylation sites in the adaptor protein SLP-76 promote synergistic activation of natural killer cells. Sci Signal. PMID 22786724
- Schmoldt A et al. (1975) [Structure-activity relationship of analeptics of the nicethamide type. 8. Synthesis of 2-methyl nicethamide analogs]. Arch Pharm (Weinheim). PMID 10.4049/jimmunol.1202582
- Li Y et al. (2015) Vascular Endothelial Growth Factor-A (VEGF-A) Mediates Activin A-Induced Human Trophoblast Endothelial-Like Tube Formation. Endocrinology. PMID 26327470
- . PMID 10.1093/ humrep/del456
- Ashouri E et al. (2022) Immunogenomics of Killer Cell Immunoglobulin-Like Receptor (KIR) and HLA Class I: Coevolution and Consequences for Human Health. J Allergy Clin Immunol Pract. PMID 35561968
- Crespo ÂC et al. . PMID PMC9334850
- Schmoldt A et al. . PMID 10.1073/pnas.0611098104
- . PMID doi: 10.4049/ jimmunol.1001637
- Sim MJ et al. (2016) KIR2DL3 and KIR2DL1 show similar impact on licensing of human NK cells. Eur J Immunol. PMID 26467237
- . PMID DOI: 10.4049/jimmunol.166.9.5654
- Crespo ÂC et al. (2016) Expression of KIR2DS1 by decidual natural killer cells increases their ability to control placental HCMV infection. Proc Natl Acad Sci U S A. PMID 27956621
- Schmoldt A et al. (1975) Digitoxin metabolism by rat liver microsomes. Biochem Pharmacol. PMID 10.1073/pnas.1016257108
- Liu H et al. (2021) Increased expression of IFN-γ in preeclampsia impairs human trophoblast invasion via a SOCS1/JAK/STAT1 feedback loop. Exp Ther Med. PMID 33335575
- Liu HP et al. (2011) Association of supervillin with KIR2DL1 regulates the inhibitory signaling of natural killer cells. Cell Signal. PMID 21070852
- You Y et al. (2021) TNF-α Regulated Endometrial Stroma Secretome Promotes Trophoblast Invasion. Front Immunol. PMID 34790194
- Kumar S (2018) Natural killer cell cytotoxicity and its regulation by inhibitory receptors. Immunology. PMID 29512837
- . PMID DOI: 10.4049/jimmunol.1001785
- Crespo ÂC et al. . PMID DOI: 10.4049/jimmunol.166.9.5654
- . PMID DOI: 10.3389/fimmu.2019.01397
- Matalon O et al. (2018) Actin retrograde flow controls natural killer cell response by regulating the conformation state of SHP-1. EMBO J. PMID 29449322
- Dos Passos Junior RR et al. . PMID 34267676
- Tourdot BE et al. (2013) Immunoreceptor tyrosine-based inhibitory motif (ITIM)-mediated inhibitory signaling is regulated by sequential phosphorylation mediated by distinct nonreceptor tyrosine kinases: a case study involving PECAM-1. Biochemistry. PMID 23418871
- Xiong S et al. (2013) Maternal uterine NK cell-activating receptor KIR2DS1 enhances placentation. J Clin Invest. PMID 24091323
- Fionda C et al. (2021) Cereblon regulates NK cell cytotoxicity and migration via Rac1 activation. Eur J Immunol. PMID 34392531
- . PMID doi: 10.1016/ j.rbmo.2012.05.001
- Ashouri E et al. . PMID https://doi.org/10.1016/S0092-8674(00)80901-0
- Rettman P et al. (2021) Peptide: MHC-based DNA vaccination strategy to activate natural killer cells by targeting killer cell immunoglobulin-like receptors. J Immunother Cancer. PMID 34016721
- Chapel A et al. . PMID PMC9334850.
- Crespo ÂC et al. . PMID PMC5206558
- Rettman P et al. . PMID doi: 10.1136/jitc-2020-001912